Path2Models BMID000000141750: Carbon fixation in photosynthetic organisms
Organism: gamma proteobacterium HdN1
19 reactions and 27 genes.
The model assigns no subsystems; reactions are grouped by the KEGG pathway of their KEGG reaction, so a group may be only a fragment of its pathway. Arrows are two-way because the pipeline did not curate directions.

- D-fructofuranose 1,6-bisphosphate(4-) <-> D-glyceraldehyde 3-phosphate + glycerone phosphate in the intracellular. D-fructose-1,6-bisphosphate D-glyceraldehyde-3-phosphate-lyase (glycerone-phosphate-forming) (EC 4.1.2.13), encoded by HDN1F_36430 or MetaCyc_GIWA_3699_MONOMER. KEGG R01068, R01070.
- H(+) + NADH(2-) + 3-phosphonato-D-glyceroyl phosphate(4-) <-> D-glyceraldehyde 3-phosphate + NAD(+) + phosphate in the intracellular. D-glyceraldehyde-3-phosphate:NAD+ oxidoreductase (phosphorylating) (EC 1.2.1.12, 1.2.1.13, 1.2.1.59), encoded by HDN1F_15040 or HDN1F_33020 or HDN1F_36450 or MetaCyc_GIWA_1542_MONOMER or MetaCyc_GIWA_3701_MONOMER. KEGG R01061.
- glycerone phosphate <-> D-glyceraldehyde 3-phosphate in the intracellular. D-glyceraldehyde-3-phosphate aldose-ketose-isomerase (EC 5.3.1.1), encoded by HDN1F_08610 or MetaCyc_GIWA_879_MONOMER. KEGG R01015.
- sedoheptulose 7-phosphate(2-) + D-glyceraldehyde 3-phosphate <-> D-xylulose 5-phosphate(2-) + D-ribose 5-phosphate in the intracellular. Sedoheptulose-7-phosphate:D-glyceraldehyde-3-phosphate glycolaldehyde transferase (EC 2.2.1.1), encoded by HDN1F_36460 or MetaCyc_GIWA_3702_MONOMER. KEGG R01641.
- D-ribulose 5-phosphate(2-) <-> D-ribose 5-phosphate in the intracellular. D-ribose-5-phosphate aldose-ketose-isomerase (EC 5.3.1.20, 5.3.1.6), encoded by HDN1F_01180 or MetaCyc_GIWA_123_MONOMER. KEGG R01056.
- D-xylulose 5-phosphate(2-) <-> D-ribulose 5-phosphate(2-) in the intracellular. D-Ribulose-5-phosphate 3-epimerase (EC 5.1.3.1), encoded by HDN1F_20950 or MetaCyc_GIWA_2140_MONOMER. KEGG R01529.
- D-xylulose 5-phosphate(2-) + D-erythrose 4-phosphate(2-) <-> D-glyceraldehyde 3-phosphate + beta-D-fructofuranose 6-phosphate(2-) in the intracellular. D-Fructose 6-phosphate:D-glyceraldehyde-3-phosphate glycolaldehyde transferase (EC 2.2.1.1), encoded by HDN1F_36460 or MetaCyc_GIWA_3702_MONOMER. KEGG R01067, R01830.
- H(+) + 3-phosphonato-D-glyceroyl phosphate(4-) + NADPH <-> NADP(+) + D-glyceraldehyde 3-phosphate + phosphate in the intracellular. D-glyceraldehyde-3-phosphate:NADP+ oxidoreductase (phosphorylating) (EC 1.2.1.13, 1.2.1.59), encoded by HDN1F_15040 or HDN1F_33020 or HDN1F_36450. KEGG R01063.
- CO(2) + pyruvate + NADPH <-> NADP(+) + (S)-malate in the intracellular. (S)-Malate:NADP+ oxidoreductase(oxaloacetate-decarboxylating) (EC 1.1.1.38, 1.1.1.39, 1.1.1.40, 4.1.1.3), encoded by HDN1F_20620 or MetaCyc_GIWA_3482_MONOMER or MetaCyc_GIWA_2107_MONOMER. KEGG R00216.
- H(+) + NADH(2-) + oxaloacetate <-> NAD(+) + (S)-malate in the intracellular. (S)-malate:NAD+ oxidoreductase (EC 1.1.1.299, 1.1.1.37, 1.1.1.38), encoded by HDN1F_34290. KEGG R00342.
- NAD(+) + (S)-malate <-> NADH(2-) + CO(2) + pyruvate in the intracellular. (S)-malate:NAD+ oxidoreductase (decarboxylating) (EC 1.1.1.38, 1.1.1.39, 1.1.1.40, 4.1.1.3), encoded by HDN1F_20620 or MetaCyc_GIWA_3482_MONOMER. KEGG R00214.
- CO(2) + ADP + phosphoenolpyruvate <-> ATP + oxaloacetate in the intracellular. ATP:oxaloacetate carboxy-lyase (transphosphorylating;phosphoenolpyruvate-forming) (EC 4.1.1.49), encoded by HDN1F_18980 or MetaCyc_GIWA_1942_MONOMER. KEGG R00341.
- H(+) + oxaloacetate + phosphate <-> CO(2) + H2O + phosphoenolpyruvate in the intracellular. phosphate:oxaloacetate carboxy-lyase (adding phosphate;phosphoenolpyruvate-forming) (EC 4.1.1.31), encoded by HDN1F_18980. KEGG R00345.
- H(+) + oxaloacetate + NADPH <-> NADP(+) + (S)-malate in the intracellular. (S)-malate:NADP+ oxidoreductase (EC 1.1.1.299, 1.1.1.82), encoded by HDN1F_34290 or MetaCyc_GIWA_3482_MONOMER. KEGG R00343.
- oxaloacetate + L-glutamate <-> 2-oxoglutarate + L-aspartate(1-) in the intracellular. L-Aspartate:2-oxoglutarate aminotransferase (EC 2.6.1.1), encoded by HDN1F_13530 or MetaCyc_GIWA_1388_MONOMER. KEGG R00355.
- pyruvate + L-glutamate <-> 2-oxoglutarate + L-alanine zwitterion in the intracellular. L-Alanine:2-oxoglutarate aminotransferase (EC 2.6.1.2), encoded by HDN1F_13530. KEGG R00258.
- H2O + D-fructofuranose 1,6-bisphosphate(4-) <-> beta-D-fructofuranose 6-phosphate(2-) + phosphate in the intracellular. D-Fructose-1,6-bisphosphate 1-phosphohydrolase (EC 3.1.3.11), encoded by HDN1F_31890 or MetaCyc_GIWA_3239_MONOMER. KEGG R00762, R04780.
- D-erythrose 4-phosphate(2-) + glycerone phosphate <-> sedoheptulose 1,7-bisphosphate(4-) in the intracellular. Sedoheptulose 1,7-bisphosphate D-glyceraldehyde-3-phosphate-lyase (EC 4.1.2.-, 4.1.2.13), encoded by HDN1F_36430. KEGG R01829.
- 3-phosphonato-D-glyceroyl phosphate(4-) + ADP <-> 3-phospho-D-glycerate + ATP in the intracellular. ATP:3-phospho-D-glycerate 1-phosphotransferase (EC 2.7.2.3), encoded by HDN1F_36440 or MetaCyc_GIWA_3700_MONOMER. KEGG R01512.